Fatty acid synthesis in Yersinia enterocolitica subsp palearctica YE P4
Subsystem of AGORA2 Yersinia enterocolitica subsp palearctica YE P4, a genome-scale metabolic model of Yersinia enterocolitica subsp palearctica YE P4, version 2.01. It holds 136 reactions and 18 genes.

1. 10mtundec2eACP[c][e]:nad[c]P+ oxidoreductase (A-specific) (EAR10M11), EC 1.3.1.10
   10-methyl-trans-undec-2-enoyl-ACP + H+ + NADPH → 10-methyl-undecanoyl-ACP + NADP+  (cytosol)
   Genes: YEP4_RS15740

2. 10-methyl-undecanoyl-ACPmalonyl-[acyl-carrier-protein] C-acyltransferase (decarboxylating) (3OAS10M11), EC 2.3.1.41
   10-methyl-undecanoyl-ACP + H+ + Malonyl-[acyl-carrier protein] → 12-methyl-3-oxo-tridecanoyl-ACP + acyl carrier protein + CO2  (cytosol)
   Genes: (YEP4_RS09740 or YEP4_RS17820 or YEP4_RS17475) and YEP4_RS17495

3. 12-methyl-3-oxo-tridecanoyl-ACPNADP+ oxidoreductase (3OAR12M13), EC 1.1.1.100
   12-methyl-3-oxo-tridecanoyl-ACP + H+ + NADPH ⇌ 12-methyl-3-hydroxy-tridecanoyl-ACP + NADP+  (cytosol)
   Genes: YEP4_RS09755 or YEP4_RS17485

4. Fatty-acyl-ACP synthase (n-C14:0ACP), reversed (FAS140ACPrev)
   acyl carrier protein + CO2 + H2O + Myristoyl-ACP (n-C14:0ACP) + 2 NADP+ → Dodecanoyl-ACP (n-C12:0ACP) + 3 H+ + Malonyl-[acyl-carrier protein] + 2 NADPH  (cytosol)

5. 3-oxoacyl-[acyl-carrier-protein] synthase (n-C14:0) (3OAS140), EC 2.3.1.41
   Dodecanoyl-ACP (n-C12:0ACP) + H+ + Malonyl-[acyl-carrier protein] → 3-Oxotetradecanoyl-[acyl-carrier protein] + acyl carrier protein + CO2  (cytosol)
   Genes: (YEP4_RS17495 and (YEP4_RS09740 or YEP4_RS17820 or YEP4_RS17475)) or YEP4_RS19185 or WP_005160133.1

6. 3-oxoacyl-[acyl-carrier-protein] reductase (n-C14:0) (3OAR140), EC 1.1.1.100
   3-Oxotetradecanoyl-[acyl-carrier protein] + H+ + NADPH ⇌ (R)-3-Hydroxytetradecanoyl-[acyl-carrier protein] + NADP+  (cytosol)
   Genes: YEP4_RS17485 or YEP4_RS09755

7. 3-hydroxyacyl-[acyl-carrier-protein] dehydratase (n-C14:0) (3HAD140), EC 4.2.1.59
   (R)-3-Hydroxytetradecanoyl-[acyl-carrier protein] → H2O + trans-Tetradec-2-enoyl-[acyl-carrier protein]  (cytosol)

8. enoyl-[acyl-carrier-protein] reductase (NADPH) (n-C14:0) (EAR140y), EC 1.3.1.10
   H+ + NADPH + trans-Tetradec-2-enoyl-[acyl-carrier protein] → Myristoyl-ACP (n-C14:0ACP) + NADP+  (cytosol)
   Genes: YEP4_RS15740

9. 3-oxoacyl-[acyl-carrier-protein] synthase (n-C16:0) (3OAS160), EC 2.3.1.41
   H+ + Malonyl-[acyl-carrier protein] + Myristoyl-ACP (n-C14:0ACP) → 3-Oxohexadecanoyl-[acyl-carrier protein] + acyl carrier protein + CO2  (cytosol)
   Genes: (YEP4_RS17495 and (YEP4_RS09740 or YEP4_RS17820 or YEP4_RS17475)) or YEP4_RS19185 or WP_005160133.1

10. 3-oxoacyl-[acyl-carrier-protein] reductase (n-C16:0) (3OAR160), EC 1.1.1.100
   3-Oxohexadecanoyl-[acyl-carrier protein] + H+ + NADPH ⇌ R-3-hydroxypalmitoyl-[acyl-carrier protein] + NADP+  (cytosol)
   Genes: YEP4_RS17485 or YEP4_RS09755

11. 3-oxoacyl-[acyl-carrier-protein] synthase (n-C10:0) (3OAS100), EC 2.3.1.41
   H+ + Malonyl-[acyl-carrier protein] + Octanoyl-ACP (n-C8:0ACP) → 3-Oxodecanoyl-[acyl-carrier protein] + acyl carrier protein + CO2  (cytosol)
   Genes: (YEP4_RS17495 and (YEP4_RS17820 or YEP4_RS17475 or YEP4_RS09740)) or YEP4_RS19185 or WP_005160133.1

12. 3-oxoacyl-[acyl-carrier-protein] reductase (n-C10:0) (3OAR100), EC 1.1.1.100
   3-Oxodecanoyl-[acyl-carrier protein] + H+ + NADPH ⇌ (R)-3-Hydroxydecanoyl-[acyl-carrier protein] + NADP+  (cytosol)
   Genes: YEP4_RS09755 or YEP4_RS17485

13. 3-hydroxyacyl-[acyl-carrier-protein] dehydratase (n-C10:0) (3HAD100), EC 4.2.1.59
   (R)-3-Hydroxydecanoyl-[acyl-carrier protein] → H2O + trans-Dec-2-enoyl-[acyl-carrier protein]  (cytosol)

14. enoyl-[acyl-carrier-protein] reductase (NADPH) (n-C10:0) (EAR100y), EC 1.3.1.10
   H+ + NADPH + trans-Dec-2-enoyl-[acyl-carrier protein] → Decanoyl-ACP (n-C10:0ACP) + NADP+  (cytosol)
   Genes: YEP4_RS15740

15. 3-oxoacyl-[acyl-carrier-protein] synthase (n-C12:0) (3OAS120), EC 2.3.1.41
   Decanoyl-ACP (n-C10:0ACP) + H+ + Malonyl-[acyl-carrier protein] → 3-Oxododecanoyl-[acyl-carrier protein] + acyl carrier protein + CO2  (cytosol)
   Genes: ((YEP4_RS17475 or YEP4_RS17820 or YEP4_RS09740) and YEP4_RS17495) or YEP4_RS19185 or WP_005160133.1

16. 3-oxoacyl-[acyl-carrier-protein] reductase (n-C12:0) (3OAR120), EC 1.1.1.100
   3-Oxododecanoyl-[acyl-carrier protein] + H+ + NADPH ⇌ (R)-3-Hydroxydodecanoyl-[acyl-carrier protein] + NADP+  (cytosol)
   Genes: YEP4_RS09755 or YEP4_RS17485

17. 3-hydroxyacyl-[acyl-carrier-protein] dehydratase (n-C12:0) (3HAD120), EC 4.2.1.59
   (R)-3-Hydroxydodecanoyl-[acyl-carrier protein] → H2O + trans-Dodec-2-enoyl-[acyl-carrier protein]  (cytosol)

18. enoyl-[acyl-carrier-protein] reductase (NADPH) (n-C12:0) (EAR120y), EC 1.3.1.10
   H+ + NADPH + trans-Dodec-2-enoyl-[acyl-carrier protein] → Dodecanoyl-ACP (n-C12:0ACP) + NADP+  (cytosol)
   Genes: YEP4_RS15740

19. 10-methyl-dodecanoyl-ACPmalonyl-[acyl-carrier-protein] C-acyltransferase (decarboxylating) (3OAS10M12), EC 2.3.1.41
   10-methyl-dodecanoyl-ACP + H+ + Malonyl-[acyl-carrier protein] → 12-methyl-3-oxo-tetra-decanoyl-ACP + acyl carrier protein + CO2  (cytosol)
   Genes: (YEP4_RS09740 or YEP4_RS17475 or YEP4_RS17820) and YEP4_RS17495

20. 12-methyl-3-oxo-tetra-decanoyl-ACPNADP+ oxidoreductase (3OAR12M14), EC 1.1.1.100
   12-methyl-3-oxo-tetra-decanoyl-ACP + H+ + NADPH ⇌ 12-methyl-3-hydroxy-tetra-decanoyl-ACP + NADP+  (cytosol)
   Genes: YEP4_RS09755 or YEP4_RS17485

21. 12-methyl-3-hydroxy-tetra-decanoyl-ACP hydro-lyase (3HAD12M14), EC 4.2.1.59
   12-methyl-3-hydroxy-tetra-decanoyl-ACP → 12-methyl-trans-tetra-dec-2-enoyl-ACP + H2O  (cytosol)

22. 12mtmrs2eACP[c][e]:nad[c]P+ oxidoreductase (A-specific) (EAR12M14), EC 1.3.1.10
   12-methyl-trans-tetra-dec-2-enoyl-ACP + H+ + NADPH → 12-methyl-tetra-decanoyl-ACP + NADP+  (cytosol)
   Genes: YEP4_RS15740

23. 12-methyl-tetra-decanoyl-ACPmalonyl-[acyl-carrier-protein] C-acyltransferase (decarboxylating) (3OAS12M14), EC 2.3.1.41
   12-methyl-tetra-decanoyl-ACP + H+ + Malonyl-[acyl-carrier protein] → 14-methyl-3-oxo-hexa-decanoyl-ACP + acyl carrier protein + CO2  (cytosol)
   Genes: YEP4_RS17495 and (YEP4_RS09740 or YEP4_RS17475 or YEP4_RS17820)

24. 14-methyl-3-oxo-hexa-decanoyl-ACPNADP+ oxidoreductase (3OAR14M16), EC 1.1.1.100
   14-methyl-3-oxo-hexa-decanoyl-ACP + H+ + NADPH ⇌ 14-methyl-3-hydroxy-hexa-decanoyl-ACP + NADP+  (cytosol)
   Genes: YEP4_RS17485 or YEP4_RS09755

25. 14-methyl-3-hydroxy-hexa-decanoyl-ACP hydro-lyase (3HAD14M16), EC 4.2.1.59
   14-methyl-3-hydroxy-hexa-decanoyl-ACP → 14-methyl-trans-hexa-dec-2-enoyl-ACP + H2O  (cytosol)

26. 14mtpalm2eACP[c][e]:nad[c]P+ oxidoreductase (A-specific) (EAR14M16), EC 1.3.1.10
   14-methyl-trans-hexa-dec-2-enoyl-ACP + H+ + NADPH → 14-methyl-hexa-decanoyl-ACP + NADP+  (cytosol)
   Genes: YEP4_RS15740

27. 11-methyl-dodecanoyl-ACPmalonyl-[acyl-carrier-protein] C-acyltransferase (decarboxylating) (3OAS11M12), EC 2.3.1.41
   11-methyl-dodecanoyl-ACP + H+ + Malonyl-[acyl-carrier protein] → 13-methyl-3-oxo-tetra-decanoyl-ACP + acyl carrier protein + CO2  (cytosol)
   Genes: (YEP4_RS09740 or YEP4_RS17475 or YEP4_RS17820) and YEP4_RS17495

28. 13-methyl-3-oxo-tetra-decanoyl-ACPNADP+ oxidoreductase (3OAR13M14), EC 1.1.1.100
   13-methyl-3-oxo-tetra-decanoyl-ACP + H+ + NADPH ⇌ 13-methyl-3-hydroxy-tetra-decanoyl-ACP + NADP+  (cytosol)
   Genes: YEP4_RS09755 or YEP4_RS17485

29. 13-methyl-3-hydroxy-tetra-decanoyl-ACP hydro-lyase (3HAD13M14), EC 4.2.1.59
   13-methyl-3-hydroxy-tetra-decanoyl-ACP → 13-methyl-trans-tetra-dec-2-enoyl-ACP + H2O  (cytosol)

30. 13mtmrs2eACP[c][e]:nad[c]P+ oxidoreductase (A-specific) (EAR13M14), EC 1.3.1.10
   13-methyl-trans-tetra-dec-2-enoyl-ACP + H+ + NADPH → 13-methyl-tetra-decanoyl-ACP + NADP+  (cytosol)
   Genes: YEP4_RS15740

31. 13-methyl-tetra-decanoyl-ACPmalonyl-[acyl-carrier-protein] C-acyltransferase (decarboxylating) (3OAS13M14), EC 2.3.1.41
   13-methyl-tetra-decanoyl-ACP + H+ + Malonyl-[acyl-carrier protein] → 15-methyl-3-oxo-hexa-decanoyl-ACP + acyl carrier protein + CO2  (cytosol)
   Genes: (YEP4_RS17820 or YEP4_RS17475 or YEP4_RS09740) and YEP4_RS17495

32. 15-methyl-3-oxo-hexa-decanoyl-ACPNADP+ oxidoreductase (3OAR15M16), EC 1.1.1.100
   15-methyl-3-oxo-hexa-decanoyl-ACP + H+ + NADPH ⇌ 15-methyl-3-hydroxy-hexa-decanoyl-ACP + NADP+  (cytosol)
   Genes: YEP4_RS09755 or YEP4_RS17485

33. 15-methyl-3-hydroxy-hexa-decanoyl-ACP hydro-lyase (3HAD15M16), EC 4.2.1.59
   15-methyl-3-hydroxy-hexa-decanoyl-ACP → 15-methyl-trans-hexa-dec-2-enoyl-ACP + H2O  (cytosol)

34. 15mtpalm2eACP[c][e]:nad[c]P+ oxidoreductase (A-specific) (EAR15M16), EC 1.3.1.10
   15-methyl-trans-hexa-dec-2-enoyl-ACP + H+ + NADPH → 15-methyl-hexa-decanoyl-ACP + NADP+  (cytosol)
   Genes: YEP4_RS15740

35. 12-methyl-tridecanoyl-ACPmalonyl-[acyl-carrier-protein] C-acyltransferase (decarboxylating) (3OAS12M13), EC 2.3.1.41
   12-methyl-tridecanoyl-ACP + H+ + Malonyl-[acyl-carrier protein] → 14-methyl-3-oxo-pentadecanoyl-ACP + acyl carrier protein + CO2  (cytosol)
   Genes: (YEP4_RS09740 or YEP4_RS17820 or YEP4_RS17475) and YEP4_RS17495

36. 14-methyl-3-oxo-pentadecanoyl-ACPNADP+ oxidoreductase (3OAR14M15), EC 1.1.1.100
   14-methyl-3-oxo-pentadecanoyl-ACP + H+ + NADPH ⇌ 14-methyl-3-hydroxy-pentadecanoyl-ACP + NADP+  (cytosol)
   Genes: YEP4_RS17485 or YEP4_RS09755

37. 3-oxoacyl-[acyl-carrier-protein] synthase (n-C18:0) (3OAS180), EC 2.3.1.41
   H+ + Malonyl-[acyl-carrier protein] + Palmitoyl-ACP (n-C16:0ACP) → 3-Oxooctadecanoyl-[acyl-carrier protein] + acyl carrier protein + CO2  (cytosol)
   Genes: (YEP4_RS09740 or YEP4_RS17820 or YEP4_RS17475) and YEP4_RS17495

38. 3-oxoacyl-[acyl-carrier-protein] reductase (n-C18:0) (3OAR180), EC 1.1.1.100
   3-Oxooctadecanoyl-[acyl-carrier protein] + H+ + NADPH ⇌ (R)-3-Hydroxyoctadecanoyl-[acyl-carrier protein] + NADP+  (cytosol)
   Genes: YEP4_RS09755 or YEP4_RS17485

39. 3-hydroxyacyl-[acyl-carrier-protein] dehydratase (n-C18:0) (3HAD180), EC 4.2.1.59
   (R)-3-Hydroxyoctadecanoyl-[acyl-carrier protein] → H2O + trans-octadec-2-enoyl-[acyl-carrier protein]  (cytosol)

40. enoyl-[acyl-carrier-protein] reductase (NADPH) (n-C18:0) (EAR180y), EC 1.3.1.10
   H+ + NADPH + trans-octadec-2-enoyl-[acyl-carrier protein] → NADP+ + Octadecanoyl-ACP (n-C18:0ACP)  (cytosol)
   Genes: YEP4_RS15740

41. 2-methylpropionyl-ACPmalonyl-[acyl-carrier-protein] C-acyltransferase (decarboxylating) (3OAS2M3), EC 2.3.1.41
   2-methylpropionyl-ACP,isobutyryl-ACP + H+ + Malonyl-[acyl-carrier protein] → 4-methyl-3-oxo-pentanoyl-ACP + acyl carrier protein + CO2  (cytosol)
   Genes: (YEP4_RS09740 or YEP4_RS17820 or YEP4_RS17475) and YEP4_RS17495

42. 4-methyl-3-oxo-pentanoyl-ACPNADP+ oxidoreductase (3OAR4M5), EC 1.1.1.100
   4-methyl-3-oxo-pentanoyl-ACP + H+ + NADPH ⇌ 4-methyl-3-hydroxy-pentanoyl-ACP + NADP+  (cytosol)
   Genes: YEP4_RS17485 or YEP4_RS09755

43. 3-methylbutanoyl-ACPmalonyl-[acyl-carrier-protein] C-acyltransferase (decarboxylating) (3OAS3M4), EC 2.3.1.41
   3-methylbutanoyl-ACP,isovaleryl-ACP + H+ + Malonyl-[acyl-carrier protein] → 5-methyl-3-oxo-hexanoyl-ACP + acyl carrier protein + CO2  (cytosol)
   Genes: YEP4_RS17495 and (YEP4_RS09740 or YEP4_RS17820 or YEP4_RS17475)

44. 5-methyl-3-oxo-hexanoyl-ACPNADP+ oxidoreductase (3OAR5M6), EC 1.1.1.100
   5-methyl-3-oxo-hexanoyl-ACP + H+ + NADPH ⇌ 5-methyl-3-hydroxy-hexanoyl-ACP + NADP+  (cytosol)
   Genes: YEP4_RS09755 or YEP4_RS17485

45. 5-methyl-3-hydroxy-hexanoyl-ACP hydro-lyase (3HAD5M6), EC 4.2.1.59
   5-methyl-3-hydroxy-hexanoyl-ACP → 5-methyl-trans-hex-2-enoyl-ACP + H2O  (cytosol)

46. 5mthex2eACP[c][e]:nad[c]P+ oxidoreductase (A-specific) (EAR5M6), EC 1.3.1.10
   5-methyl-trans-hex-2-enoyl-ACP + H+ + NADPH → 5-methyl-hexanoyl-ACP + NADP+  (cytosol)
   Genes: YEP4_RS15740

47. 5-methyl-hexanoyl-ACPmalonyl-[acyl-carrier-protein] C-acyltransferase (decarboxylating) (3OAS5M6), EC 2.3.1.41
   5-methyl-hexanoyl-ACP + H+ + Malonyl-[acyl-carrier protein] → 7-methyl-3-oxo-octanoyl-ACP + acyl carrier protein + CO2  (cytosol)
   Genes: (YEP4_RS17820 or YEP4_RS17475 or YEP4_RS09740) and YEP4_RS17495

48. 7-methyl-3-oxo-octanoyl-ACPNADP+ oxidoreductase (3OAR7M8), EC 1.1.1.100
   7-methyl-3-oxo-octanoyl-ACP + H+ + NADPH ⇌ 7-methyl-3-hydroxy-octanoyl-ACP + NADP+  (cytosol)
   Genes: YEP4_RS09755 or YEP4_RS17485

49. 7-methyl-3-hydroxy-octanoyl-ACP hydro-lyase (3HAD7M8), EC 4.2.1.59
   7-methyl-3-hydroxy-octanoyl-ACP → 7-methyl-trans-oct-2-enoyl-ACP + H2O  (cytosol)

50. 7mtoct2eACP[c][e]:nad[c]P+ oxidoreductase (A-specific) (EAR7M8), EC 1.3.1.10
   7-methyl-trans-oct-2-enoyl-ACP + H+ + NADPH → 7-methyl-octanoyl-ACP + NADP+  (cytosol)
   Genes: YEP4_RS15740

51. 7-methyl-octanoyl-ACPmalonyl-[acyl-carrier-protein] C-acyltransferase (decarboxylating) (3OAS7M8), EC 2.3.1.41
   7-methyl-octanoyl-ACP + H+ + Malonyl-[acyl-carrier protein] → 9-methyl-3-oxo-decanoyl-ACP + acyl carrier protein + CO2  (cytosol)
   Genes: (YEP4_RS17820 or YEP4_RS17475 or YEP4_RS09740) and YEP4_RS17495

52. 9-methyl-3-oxo-decanoyl-ACPNADP+ oxidoreductase (3OAR9M10), EC 1.1.1.100
   9-methyl-3-oxo-decanoyl-ACP + H+ + NADPH ⇌ 9-methyl-3-hydroxy-decanoyl-ACP + NADP+  (cytosol)
   Genes: YEP4_RS17485 or YEP4_RS09755

53. 9-methyl-3-hydroxy-decanoyl-ACP hydro-lyase (3HAD9M10), EC 4.2.1.59
   9-methyl-3-hydroxy-decanoyl-ACP → 9-methyl-trans-dec-2-enoyl-ACP + H2O  (cytosol)

54. 9mtdec2eACP[c][e]:nad[c]P+ oxidoreductase (A-specific (EAR9M10), EC 1.3.1.10
   9-methyl-trans-dec-2-enoyl-ACP + H+ + NADPH → 9-methyl-decanoyl-ACP + NADP+  (cytosol)
   Genes: YEP4_RS15740

55. 9-methyl-decanoyl-ACPmalonyl-[acyl-carrier-protein] C-acyltransferase (decarboxylating) (3OAS9M10), EC 2.3.1.41
   9-methyl-decanoyl-ACP + H+ + Malonyl-[acyl-carrier protein] → 11-methyl-3-oxo-dodecanoyl-ACP + acyl carrier protein + CO2  (cytosol)
   Genes: YEP4_RS17495 and (YEP4_RS17820 or YEP4_RS17475 or YEP4_RS09740)

56. 11-methyl-3-oxo-dodecanoyl-ACPNADP+ oxidoreductase (3OAR11M12), EC 1.1.1.100
   11-methyl-3-oxo-dodecanoyl-ACP + H+ + NADPH ⇌ 11-methyl-3-hydroxy-dodecanoyl-ACP + NADP+  (cytosol)
   Genes: YEP4_RS17485 or YEP4_RS09755

57. 11-methyl-3-hydroxy-dodecanoyl-ACP hydro-lyase (3HAD11M12), EC 4.2.1.59
   11-methyl-3-hydroxy-dodecanoyl-ACP → 11-methyl-trans-dodec-2-enoyl-ACP + H2O  (cytosol)

58. 11mtddec2eACP[c][e]:nad[c]P+ oxidoreductase (A-specific) (EAR11M12), EC 1.3.1.10
   11-methyl-trans-dodec-2-enoyl-ACP + H+ + NADPH → 11-methyl-dodecanoyl-ACP + NADP+  (cytosol)
   Genes: YEP4_RS15740

59. 4-methyl-3-oxo-hexanoyl-ACPmalonyl-[acyl-carrier-protein] C-acyltransferase (decarboxylating) (3OAS4M3O6), EC 2.3.1.41
   2-methylbutanoyl-ACP,2-methylbutyryl-ACP + H+ + Malonyl-[acyl-carrier protein] → 4-methyl-3-oxo-hexanoyl-ACP + acyl carrier protein + CO2  (cytosol)
   Genes: YEP4_RS17495 and (YEP4_RS17475 or YEP4_RS17820 or YEP4_RS09740)

60. 4-methyl-3-oxo-hexanoyl-ACPNADP+ oxidoreductase (3OAR4M6), EC 1.1.1.100
   4-methyl-3-oxo-hexanoyl-ACP + H+ + NADPH ⇌ 4-methyl-3-hydroxy-hexanoyl-ACP + NADP+  (cytosol)
   Genes: YEP4_RS09755 or YEP4_RS17485

61. 4-methyl-3-hydroxy-hexanoyl-ACP hydro-lyase (3HAD4M6), EC 4.2.1.59
   4-methyl-3-hydroxy-hexanoyl-ACP → 4-methyl-trans-hex-2-enoyl-ACP + H2O  (cytosol)

62. 4mthex2eACP[c][e]:nad[c]P+ oxidoreductase (A-specific) (EAR4M6), EC 1.3.1.10
   4-methyl-trans-hex-2-enoyl-ACP + H+ + NADPH → 4-methyl-hexanoyl-ACP + NADP+  (cytosol)
   Genes: YEP4_RS15740

63. 4-methyl-hexanoyl-ACPmalonyl-[acyl-carrier-protein] C-acyltransferase (decarboxylating) (3OAS4M6), EC 2.3.1.41
   4-methyl-hexanoyl-ACP + H+ + Malonyl-[acyl-carrier protein] → 6-methyl-3-oxo-octanoyl-ACP + acyl carrier protein + CO2  (cytosol)
   Genes: YEP4_RS17495 and (YEP4_RS17475 or YEP4_RS17820 or YEP4_RS09740)

64. 6-methyl-3-oxo-octanoyl-ACPNADP+ oxidoreductase (3OAR6M8), EC 1.1.1.100
   6-methyl-3-oxo-octanoyl-ACP + H+ + NADPH ⇌ 6-methyl-3-hydroxy-octanoyl-ACP + NADP+  (cytosol)
   Genes: YEP4_RS09755 or YEP4_RS17485

65. 6-methyl-3-hydroxy-octanoyl-ACP hydro-lyase (3HAD6M8), EC 4.2.1.59
   6-methyl-3-hydroxy-octanoyl-ACP → 6-methyl-trans-oct-2-enoyl-ACP + H2O  (cytosol)

66. 6mtoct2eACP[c][e]:nad[c]P+ oxidoreductase (A-specific) (EAR6M8), EC 1.3.1.10
   6-methyl-trans-oct-2-enoyl-ACP + H+ + NADPH → 6-methyl-octanoyl-ACP + NADP+  (cytosol)
   Genes: YEP4_RS15740

67. 6-methyl-octanoyl-ACPmalonyl-[acyl-carrier-protein] C-acyltransferase (decarboxylating) (3OAS6M8), EC 2.3.1.41
   6-methyl-octanoyl-ACP + H+ + Malonyl-[acyl-carrier protein] → 8-methyl-3-oxo-decanoyl-ACP + acyl carrier protein + CO2  (cytosol)
   Genes: YEP4_RS17495 and (YEP4_RS17820 or YEP4_RS17475 or YEP4_RS09740)

68. 8-methyl-3-oxo-decanoyl-ACPNADP+ oxidoreductase (3OAR8M10), EC 1.1.1.100
   8-methyl-3-oxo-decanoyl-ACP + H+ + NADPH ⇌ 8-methyl-3-hydroxy-decanoyl-ACP + NADP+  (cytosol)
   Genes: YEP4_RS17485 or YEP4_RS09755

69. 8-methyl-3-hydroxy-decanoyl-ACP hydro-lyase (3HAD8M10), EC 4.2.1.59
   8-methyl-3-hydroxy-decanoyl-ACP → 8-methyl-trans-dec-2-enoyl-ACP + H2O  (cytosol)

70. 8mtdec2eACP[c][e]:nad[c]P+ oxidoreductase (A-specific) (EAR8M10), EC 1.3.1.10
   8-methyl-trans-dec-2-enoyl-ACP + H+ + NADPH → 8-methyl-decanoyl-ACP + NADP+  (cytosol)
   Genes: YEP4_RS15740

71. 8-methyl-decanoyl-ACPmalonyl-[acyl-carrier-protein] C-acyltransferase (decarboxylating) (3OAS8M10), EC 2.3.1.41
   8-methyl-decanoyl-ACP + H+ + Malonyl-[acyl-carrier protein] → 10-methyl-3-oxo-dodecanoyl-ACP + acyl carrier protein + CO2  (cytosol)
   Genes: YEP4_RS17495 and (YEP4_RS17820 or YEP4_RS17475 or YEP4_RS09740)

72. 10-methyl-3-oxo-dodecanoyl-ACPNADP+ oxidoreductase (3OAR10M12), EC 1.1.1.100
   10-methyl-3-oxo-dodecanoyl-ACP + H+ + NADPH ⇌ 10-methyl-3-hydroxy-dodecanoyl-ACP + NADP+  (cytosol)
   Genes: YEP4_RS17485 or YEP4_RS09755

73. 10-methyl-3-hydroxy-dodecanoyl-ACP hydro-lyase (3HAD10M12), EC 4.2.1.59
   10-methyl-3-hydroxy-dodecanoyl-ACP → 10-methyl-trans-dodec-2-enoyl-ACP + H2O  (cytosol)

74. 10mtddec2eACP[c][e]:nad[c]P+ oxidoreductase (A-specific) (EAR10M12), EC 1.3.1.10
   10-methyl-trans-dodec-2-enoyl-ACP + H+ + NADPH → 10-methyl-dodecanoyl-ACP + NADP+  (cytosol)
   Genes: YEP4_RS15740

75. 4-methyl-pentanoyl-ACPmalonyl-[acyl-carrier-protein] C-acyltransferase (decarboxylating) (3OAS4M5), EC 2.3.1.41
   4-methyl-pentanoyl-ACP + H+ + Malonyl-[acyl-carrier protein] → 6-methyl-3-oxo-heptanoyl-ACP + acyl carrier protein + CO2  (cytosol)
   Genes: (YEP4_RS09740 or YEP4_RS17820 or YEP4_RS17475) and YEP4_RS17495

76. 6-methyl-3-oxo-heptanoyl-ACPNADP+ oxidoreductase (3OAR6M7), EC 1.1.1.100
   6-methyl-3-oxo-heptanoyl-ACP + H+ + NADPH ⇌ 6-methyl-3-hydroxy-heptanoyl-ACP + NADP+  (cytosol)
   Genes: YEP4_RS17485 or YEP4_RS09755

77. 3-oxoacyl-[acyl-carrier-protein] synthase (n-C6:0) (3OAS60), EC 2.3.1.41
   Butyryl-ACP (n-C4:0ACP) + H+ + Malonyl-[acyl-carrier protein] → 3-Oxohexanoyl-[acyl-carrier protein] + acyl carrier protein + CO2  (cytosol)
   Genes: ((YEP4_RS09740 or YEP4_RS17820 or YEP4_RS17475) and YEP4_RS17495) or YEP4_RS19185 or WP_005160133.1

78. 3-oxoacyl-[acyl-carrier-protein] reductase (n-C6:0) (3OAR60), EC 1.1.1.100
   3-Oxohexanoyl-[acyl-carrier protein] + H+ + NADPH ⇌ (R)-3-Hydroxyhexanoyl-[acyl-carrier protein] + NADP+  (cytosol)
   Genes: YEP4_RS09755 or YEP4_RS17485

79. 3-hydroxyacyl-[acyl-carrier-protein] dehydratase (n-C6:0) (3HAD60), EC 4.2.1.59
   (R)-3-Hydroxyhexanoyl-[acyl-carrier protein] → H2O + trans-Hex-2-enoyl-[acyl-carrier protein]  (cytosol)

80. enoyl-[acyl-carrier-protein] reductase (NADPH) (n-C6:0) (EAR60y), EC 1.3.1.10
   H+ + NADPH + trans-Hex-2-enoyl-[acyl-carrier protein] → Hexanoyl-ACP (n-C6:0ACP) + NADP+  (cytosol)
   Genes: YEP4_RS15740

81. 3-oxoacyl-[acyl-carrier-protein] synthase (n-C8:0) (3OAS80), EC 2.3.1.41
   H+ + Hexanoyl-ACP (n-C6:0ACP) + Malonyl-[acyl-carrier protein] → 3-Oxooctanoyl-[acyl-carrier protein] + acyl carrier protein + CO2  (cytosol)
   Genes: ((YEP4_RS17475 or YEP4_RS17820 or YEP4_RS09740) and YEP4_RS17495) or YEP4_RS19185 or WP_005160133.1

82. 3-oxoacyl-[acyl-carrier-protein] reductase (n-C8:0) (3OAR80), EC 1.1.1.100
   3-Oxooctanoyl-[acyl-carrier protein] + H+ + NADPH ⇌ (R)-3-Hydroxyoctanoyl-[acyl-carrier protein] + NADP+  (cytosol)
   Genes: YEP4_RS09755 or YEP4_RS17485

83. 3-hydroxyacyl-[acyl-carrier-protein] dehydratase (n-C8:0) (3HAD80), EC 4.2.1.59
   (R)-3-Hydroxyoctanoyl-[acyl-carrier protein] → H2O + trans-Oct-2-enoyl-[acyl-carrier protein]  (cytosol)

84. enoyl-[acyl-carrier-protein] reductase (NADPH) (n-C8:0) (EAR80y), EC 1.3.1.10
   H+ + NADPH + trans-Oct-2-enoyl-[acyl-carrier protein] → NADP+ + Octanoyl-ACP (n-C8:0ACP)  (cytosol)
   Genes: YEP4_RS15740

85. 6-methyl-heptanoyl-ACPmalonyl-[acyl-carrier-protein] C-acyltransferase (decarboxylating) (3OAS6M7), EC 2.3.1.41
   6-methyl-heptanoyl-ACP + H+ + Malonyl-[acyl-carrier protein] → 8-methyl-3-oxo-nonanoyl-ACP + acyl carrier protein + CO2  (cytosol)
   Genes: (YEP4_RS17475 or YEP4_RS17820 or YEP4_RS09740) and YEP4_RS17495

86. 8-methyl-3-oxo-nonanoyl-ACPNADP+ oxidoreductase (3OAR8M9), EC 1.1.1.100
   8-methyl-3-oxo-nonanoyl-ACP + H+ + NADPH ⇌ 8-methyl-3-hydroxy-nonanoyl-ACP + NADP+  (cytosol)
   Genes: YEP4_RS17485 or YEP4_RS09755

87. 8-methyl-nonanoyl-ACPmalonyl-[acyl-carrier-protein] C-acyltransferase (decarboxylating) (3OAS8M9), EC 2.3.1.41
   8-methyl-nonanoyl-ACP + H+ + Malonyl-[acyl-carrier protein] → 10-methyl-3-oxo-undecanoyl-ACP + acyl carrier protein + CO2  (cytosol)
   Genes: (YEP4_RS09740 or YEP4_RS17820 or YEP4_RS17475) and YEP4_RS17495

88. 10-methyl-3-oxo-undecanoyl-ACPNADP+ oxidoreductase (3OAR10M11), EC 1.1.1.100
   10-methyl-3-oxo-undecanoyl-ACP + H+ + NADPH ⇌ 10-methyl-3-hydroxy-undecanoyl-ACP + NADP+  (cytosol)
   Genes: YEP4_RS09755 or YEP4_RS17485

89. beta-ketoacyl-ACP synthase (KAS14), EC 2.3.1.41
   Acetyl-ACP + H+ + Malonyl-[acyl-carrier protein] → acyl carrier protein + Acetoacetyl-ACP + CO2  (cytosol)
   Genes: ((YEP4_RS17820 or YEP4_RS17475 or YEP4_RS09740) and YEP4_RS17495) or YEP4_RS19185 or WP_005160133.1

90. 3-oxoacyl-[acyl-carrier-protein] reductase (n-C4:0) (3OAR40), EC 1.1.1.100
   Acetoacetyl-ACP + H+ + NADPH ⇌ (3R)-3-Hydroxyacyl-[acyl-carrier protein] + NADP+  (cytosol)
   Genes: YEP4_RS17485 or YEP4_RS09755

91. 3-hydroxyacyl-[acyl-carrier-protein] dehydratase (n-C4:0) (3HAD40), EC 4.2.1.59
   (3R)-3-Hydroxyacyl-[acyl-carrier protein] → But-2-enoyl-[acyl-carrier protein] + H2O  (cytosol)

92. enoyl-[acyl-carrier-protein] reductase (NADPH) (n-C4:0) (EAR40y), EC 1.3.1.10
   But-2-enoyl-[acyl-carrier protein] + H+ + NADPH → Butyryl-ACP (n-C4:0ACP) + NADP+  (cytosol)
   Genes: YEP4_RS15740

93. 12mttritec2eACP[c][e]:nad[c]P+ oxidoreductase (A-specific) (EAR12M13), EC 1.3.1.10
   12-methyl-trans-tridec-2-enoyl-ACP + H+ + NADPH → 12-methyl-tridecanoyl-ACP + NADP+  (cytosol)
   Genes: YEP4_RS15740

94. 14mtpentdec2eACP[c][e]:nad[c]P+ oxidoreductase (A-specific) (EAR14M15), EC 1.3.1.10
   14-methyl-trans-pentadec-2-enoyl-ACP + H+ + NADPH → 14-methyl-pentadecanoyl-ACP + NADP+  (cytosol)
   Genes: YEP4_RS15740

95. enoyl-[acyl-carrier-protein] reductase (NADPH) (n-C16:0) (EAR160y), EC 1.3.1.10
   H+ + NADPH + trans-Hexadec-2-enoyl-[acyl-carrier protein] → NADP+ + Palmitoyl-ACP (n-C16:0ACP)  (cytosol)
   Genes: YEP4_RS15740

96. 4mtpent2eACP[c][e]:nad[c]P+ oxidoreductase (A-specific) (EAR4M5), EC 1.3.1.10
   4-methyl-trans-pent-2-enoyl-ACP + H+ + NADPH → 4-methyl-pentanoyl-ACP + NADP+  (cytosol)
   Genes: YEP4_RS15740

97. 6mthept2eACP[c][e]:nad[c]P+ oxidoreductase (A-specific) (EAR6M7), EC 1.3.1.10
   6-methyl-trans-hept-2-enoyl-ACP + H+ + NADPH → 6-methyl-heptanoyl-ACP + NADP+  (cytosol)
   Genes: YEP4_RS15740

98. 8mtnon2eACP[c][e]:nad[c]P+ oxidoreductase (A-specific) (EAR8M9), EC 1.3.1.10
   8-methyl-trans-non-2-enoyl-ACP + H+ + NADPH → 8-methyl-nonanoyl-ACP + NADP+  (cytosol)
   Genes: YEP4_RS15740

99. 3-hydroxyacyl-CoA dehydratase (3-hydroxyisobutyryl-CoA) (ECOAH12), EC 4.2.1.17
   2-Methylprop-2-enoyl-CoA + H2O → (S)-3-Hydroxyisobutyryl-CoA  (cytosol)
   Genes: YEP4_RS19235 or WP_005165875.1 or YEP4_RS04145

100. 2-Methylprop-2-enoyl-CoA (2-Methylbut-2-enoyl-CoA) (ECOAH9), EC 4.2.1.17
   2-methylcrotonoyl-CoA(4-) + H2O ⇌ (2S,3S)-3-hydroxy-2-methylbutanoyl-CoA(4-)  (cytosol)
   Genes: YEP4_RS19235 or YEP4_RS04145 or WP_005165875.1

101. 3-hydroxyacyl-CoA dehydrogenase (2-Methylacetoacetyl-CoA) (HACD9), EC 1.1.1.35
   (2S,3S)-3-hydroxy-2-methylbutanoyl-CoA(4-) + NAD+ ⇌ 2-methylacetoacetyl-CoA(4-) + H+ + NADH  (cytosol)
   Genes: ((YEP4_RS19235 or YEP4_RS04145) and unknown gene) or (YEP4_RS04145 or YEP4_RS19235)

102. Fatty-Acid- Coenzyme A Ligase (Tetradecanoate) (FACOAL140i), EC 6.2.1.3
   ATP + CoA + tetradecanoate (n-C14:0) → AMP + Diphosphate + Tetradecanoyl-CoA (n-C14:0CoA)  (cytosol)
   Genes: WP_005163006.1 or YEP4_RS14675 or YEP4_RS02155

103. C160 Fatty Acid Activation (FACOAL160i), EC 6.2.1.3
   ATP + CoA + Hexadecanoate (n-C16:0) → AMP + Palmitoyl-CoA (n-C16:0CoA) + Diphosphate  (cytosol)
   Genes: WP_005163006.1 or YEP4_RS02155 or YEP4_RS14675

104. Fatty-Acid- Coenzyme A Ligase (Hexadecenoate) (FACOAL161)
   ATP + CoA + Hexadecenoate (n-C16:1) ⇌ AMP + Hexadecenoyl-CoA (n-C16:1CoA) + Diphosphate  (cytosol)
   Genes: YEP4_RS14675 or WP_005163006.1 or YEP4_RS02155

105. C180 Fatty Acid Activation (FACOAL180i), EC 6.2.1.3
   ATP + CoA + octadecanoate (n-C18:0) → AMP + Diphosphate + Stearoyl-CoA (n-C18:0CoA)  (cytosol)
   Genes: YEP4_RS14675 or WP_005163006.1 or YEP4_RS02155

106. C181 Fatty Acid Activation (FACOAL181i), EC 6.2.1.3
   ATP + CoA + octadecenoate (n-C18:1) → AMP + Octadecenoyl-CoA (n-C18:1CoA) + Diphosphate  (cytosol)
   Genes: YEP4_RS14675 or WP_005163006.1 or YEP4_RS02155

107. fatty-acid--CoA ligase (ANTEISO15) (FACOALAI15), EC 6.2.1.3
   ATP + CoA + Fatty acid (Anteiso-C15:0) ⇌ fa4coa,Anteiso-C15:0 CoA Anteisopentadecanoyl-CoA + AMP + Diphosphate  (cytosol)
   Genes: YEP4_RS14675 or WP_005163006.1 or YEP4_RS02155

108. fatty-acid--CoA ligase (ANTEISO17) (FACOALAI17), EC 6.2.1.3
   ATP + CoA + Fatty acid (Anteiso-C17:0) ⇌ fa12coa,Anteiso-C17:0 CoA Anteisoheptadecanoyl-CoA + AMP + Diphosphate  (cytosol)
   Genes: YEP4_RS02155 or WP_005163006.1 or YEP4_RS14675

109. fatty-acid--CoA ligase (ISO14) (FACOALI14), EC 6.2.1.3
   ATP + CoA + Fatty acid (Iso-C14:0) ⇌ AMP + fa1coa,Iso-C14:0 CoA Isotetradecanoyl-CoA + Diphosphate  (cytosol)
   Genes: YEP4_RS02155 or WP_005163006.1 or YEP4_RS14675

110. fatty-acid--CoA ligase (ISO15) (FACOALI15), EC 6.2.1.3
   ATP + CoA + Fatty acid (Iso-C15:0) ⇌ AMP + fa3coa,Iso-C15:0 CoA Isopentadecanoyl-CoA + Diphosphate  (cytosol)
   Genes: WP_005163006.1 or YEP4_RS02155 or YEP4_RS14675

111. fatty-acid--CoA ligase (ISO16) (FACOALI16), EC 6.2.1.3
   ATP + CoA + Fatty acid (iso-C16:0) ⇌ AMP + fa6coa,Iso-C16:0 CoA Isohexadecanoyl-CoA + Diphosphate  (cytosol)
   Genes: WP_005163006.1 or YEP4_RS14675 or YEP4_RS02155

112. fatty-acid--CoA ligase (ISO17) (FACOALI17), EC 6.2.1.3
   ATP + CoA + Fatty acid (Iso-C17:0) ⇌ AMP + fa11coa, Iso-C17:0 CoA Isoheptadecanoyl-CoA + Diphosphate  (cytosol)
   Genes: YEP4_RS14675 or WP_005163006.1 or YEP4_RS02155

113. 3-hydroxyacyl-CoA dehydrogenase (acetoacetyl-CoA) (HACD1), EC 1.1.1.35
   Acetoacetyl-CoA + H+ + NADH ⇌ (S)-3-hydroxybutanoyl-CoA(4-) + NAD+  (cytosol)
   Genes: (unknown gene and (YEP4_RS19235 or YEP4_RS04145)) or (YEP4_RS04145 or YEP4_RS19235)

114. 3-hydroxyacyl-CoA dehydratase (3-hydroxybutanoyl-CoA) (ECOAH1), EC 4.2.1.17
   (S)-3-hydroxybutanoyl-CoA(4-) ⇌ crotonoyl-CoA(4-) + H2O  (cytosol)
   Genes: WP_005165875.1 or YEP4_RS04145 or YEP4_RS19235

115. 3-hydroxyacyl-CoA dehydrogenase (3-oxohexanoyl-CoA) (HACD2), EC 1.1.1.35
   3-Oxohexanoyl-CoA + H+ + NADH ⇌ (S)-3-Hydroxyhexanoyl-CoA + NAD+  (cytosol)
   Genes: ((YEP4_RS19235 or YEP4_RS04145) and unknown gene) or (YEP4_RS19235 or YEP4_RS04145)

116. 3-hydroxyacyl-CoA dehydrogenase (3-oxooctanoyl-CoA) (HACD3), EC 1.1.1.35
   3-Oxooctanoyl-CoA + H+ + NADH ⇌ (S)-3-Hydroxyoctanoyl-CoA + NAD+  (cytosol)
   Genes: (unknown gene and (YEP4_RS19235 or YEP4_RS04145)) or (YEP4_RS04145 or YEP4_RS19235)

117. 3-hydroxyacyl-CoA dehydratase (3-hydroxyoctanoyl-CoA) (ECOAH3), EC 4.2.1.17
   (S)-3-Hydroxyoctanoyl-CoA ⇌ H2O + trans-Oct-2-enoyl-CoA  (cytosol)
   Genes: YEP4_RS04145 or WP_005165875.1 or YEP4_RS19235

118. acyl-CoA dehydrogenase (octanoyl-CoA), reversed (ACOAD3rev), EC 1.3.8.7, 1.3.8.8
   H+ + NADH + trans-Oct-2-enoyl-CoA → NAD+ + Octanoyl-CoA (n-C8:0CoA)  (cytosol)
   Genes: YEP4_RS10255

119. 3-hydroxyacyl-CoA dehydrogenase (3-oxodecanoyl-CoA) (HACD4), EC 1.1.1.35
   3-Oxodecanoyl-CoA + H+ + NADH ⇌ (S)-3-Hydroxydecanoyl-CoA + NAD+  (cytosol)
   Genes: (unknown gene and (YEP4_RS04145 or YEP4_RS19235)) or (YEP4_RS19235 or YEP4_RS04145)

120. 3-hydroxyacyl-CoA dehydratase (3-hydroxydecanoyl-CoA) (ECOAH4), EC 4.2.1.17
   (S)-3-Hydroxydecanoyl-CoA ⇌ trans-Dec-2-enoyl-CoA + H2O  (cytosol)
   Genes: YEP4_RS04145 or WP_005165875.1 or YEP4_RS19235

121. acyl-CoA dehydrogenase (decanoyl-CoA), reversed (ACOAD4rev), EC 1.3.8.7, 1.3.8.8
   trans-Dec-2-enoyl-CoA + H+ + NADH → Decanoyl-CoA (n-C10:0CoA) + NAD+  (cytosol)
   Genes: YEP4_RS10255

122. 3-hydroxyacyl-CoA dehydrogenase (3-oxododecanoyl-CoA) (HACD5), EC 1.1.1.35
   3-Oxododecanoyl-CoA + H+ + NADH ⇌ (S)-3-Hydroxydodecanoyl-CoA + NAD+  (cytosol)
   Genes: (unknown gene and (YEP4_RS04145 or YEP4_RS19235)) or (YEP4_RS19235 or YEP4_RS04145)

123. 3-hydroxyacyl-CoA dehydratase (3-hydroxydodecanoyl-CoA) (ECOAH5), EC 4.2.1.17
   (S)-3-Hydroxydodecanoyl-CoA ⇌ trans-Dodec-2-enoyl-CoA + H2O  (cytosol)
   Genes: WP_005165875.1 or YEP4_RS04145 or YEP4_RS19235

124. acyl-CoA dehydrogenase (dodecanoyl-CoA), reversed (ACOAD5rev), EC 1.3.8.7, 1.3.8.8
   trans-Dodec-2-enoyl-CoA + H+ + NADH → Dodecanoyl-CoA (n-C12:0CoA) + NAD+  (cytosol)
   Genes: YEP4_RS10255

125. 3-hydroxyacyl-CoA dehydrogenase (3-oxotetradecanoyl-CoA) (HACD6), EC 1.1.1.35
   3-Oxotetradecanoyl-CoA + H+ + NADH ⇌ (S)-3-Hydroxytetradecanoyl-CoA + NAD+  (cytosol)
   Genes: ((YEP4_RS04145 or YEP4_RS19235) and unknown gene) or (YEP4_RS19235 or YEP4_RS04145)

126. 3-hydroxyacyl-CoA dehydratase (3-hydroxytetradecanoyl-CoA) (ECOAH6), EC 4.2.1.17
   (S)-3-Hydroxytetradecanoyl-CoA ⇌ H2O + trans-Tetradec-2-enoyl-CoA  (cytosol)
   Genes: YEP4_RS04145 or WP_005165875.1 or YEP4_RS19235

127. acyl-CoA dehydrogenase (tetradecanoyl-CoA), reversed (ACOAD6rev), EC 1.3.8.7, 1.3.8.8
   H+ + NADH + trans-Tetradec-2-enoyl-CoA → NAD+ + Tetradecanoyl-CoA (n-C14:0CoA)  (cytosol)
   Genes: YEP4_RS10255

128. 3-hydroxyacyl-CoA dehydrogenase (3-oxohexadecanoyl-CoA) (HACD7), EC 1.1.1.35
   3-oxopalmitoyl-CoA(4-) + H+ + NADH ⇌ (S)-3-Hydroxyhexadecanoyl-CoA + NAD+  (cytosol)
   Genes: ((YEP4_RS19235 or YEP4_RS04145) and unknown gene) or (YEP4_RS04145 or YEP4_RS19235)

129. 3-hydroxyacyl-CoA dehydratase (3-hydroxyhexadecanoyl-CoA) (ECOAH7), EC 4.2.1.17
   (S)-3-Hydroxyhexadecanoyl-CoA ⇌ H2O + trans-Hexadec-2-enoyl-CoA  (cytosol)
   Genes: YEP4_RS19235 or WP_005165875.1 or YEP4_RS04145

130. acyl-CoA dehydrogenase (hexadecanoyl-CoA), irreversible (ACOAD7i), EC 1.3.8.7, 1.3.8.8
   H+ + trans-Hexadec-2-enoyl-CoA + NADH → NAD+ + Palmitoyl-CoA (n-C16:0CoA)  (cytosol)
   Genes: YEP4_RS10255

131. 3-hydroxyadipyl-CoA dehydrogenase (NADH) (HADPCOADH3), EC 1.1.1.35
   (3S)-3-Hydroxyadipyl-CoA + NAD+ → H+ + NADH + 3-Oxoadipyl-CoA  (cytosol)
   Genes: (unknown gene and (YEP4_RS19235 or YEP4_RS04145)) or (YEP4_RS19235 or YEP4_RS04145)

132. Palmitoyl Coenzyme A Hydrolase (RE0578C)
   docosanoylcoa + H2O ⇌ CoA + Behenic acid + H+  (cytosol)
   Genes: WP_005162254.1 or YEP4_RS12240

133. Palmitoyl Coenzyme A Hydrolase (RE0579C), EC 3.1.2.2
   H2O + tetracosanoyl-CoA (n-C24:0CoA) ⇌ CoA + H+ + lignocerate  (cytosol)
   Genes: YEP4_RS12240 or WP_005162254.1

134. RE3237 (RE3237C)
   H2O + nervonyl coenzyme A ⇌ CoA + H+ + nervonate  (cytosol)
   Genes: WP_005162254.1 or YEP4_RS12240

135. RE3238 (RE3238C)
   11-cis-eicosenoyl-CoA + H2O ⇌ Eicosenoic acid + CoA + H+  (cytosol)
   Genes: WP_005162254.1 or YEP4_RS12240

136. RE3239 (RE3239C)
   cis-13-docosenoyl-CoA + H2O ⇌ CoA + docosenoic acid (C22:1) + H+  (cytosol)
   Genes: YEP4_RS12240 or WP_005162254.1

Genes: YEP4_RS09755, YEP4_RS17485, YEP4_RS17495, YEP4_RS17820, YEP4_RS17475, YEP4_RS09740, YEP4_RS19185, WP_005160133.1, YEP4_RS10255, YEP4_RS15740, WP_005165875.1, YEP4_RS04145, YEP4_RS19235, WP_005163006.1, YEP4_RS14675, YEP4_RS02155, WP_005162254.1, YEP4_RS12240